Cell wall organisation > sporopollenin > exine wall formation > exine patterning factor (NEF1)
Cardamine hirsuta, MapMan bin assignment (PLAZA 5.0)

Identifier: 21.8.3.2
Parent bin: Cell wall organisation > sporopollenin > exine wall formation

Genes assigned to this bin (1):
- CARHR200040
